# Serratia sp. K-E0102

Carbohydrate-active enzymes of this genome, by CAZy family (locus or protein name [GenBank protein]).
Taxonomy ID: 3021405
Lineage: cellular organisms; Bacteria; Pseudomonadati; Pseudomonadota; Gammaproteobacteria; Enterobacterales; Yersiniaceae; Serratia; unclassified Serratia (in: enterobacteria)
Glycoside Hydrolases (GH) in 50 proteins; GlycosylTransferases (GT) in 52 proteins; Carbohydrate Esterases (CE) in 3 proteins; Auxiliary Activitys (AA) in 2 proteins; Carbohydrate-Binding Modules (CBM) in 13 proteins

GH1 (4): SSARUM2_000452 [WGZ68151.1]; SSARUM2_002513 [WGZ65530.1]; SSARUM2_000730 [WGZ68419.1]; SSARUM2_000070 (AscB) [WGZ67807.1]
GH2 (2): SSARUM2_001945 (EbgA) [WGZ69539.1]; SSARUM2_003201 [WGZ66185.1]
GH3 (3): SSARUM2_001336 (BglX) [WGZ68975.1]; SSARUM2_002306 [WGZ69879.1]; SSARUM2_001889 (NagZ) [WGZ69492.1]
GH4 (2): SSARUM2_001983 [WGZ69576.1]; SSARUM2_004508 [WGZ67401.1]
GH8 (1): SSARUM2_000093 (BcsZ) [WGZ70215.1]
GH13 (3): SSARUM2_001363 (AmyA) [WGZ68999.1]; SSARUM2_000017 [WGZ67760.1]; SSARUM2_000411 (TreC) [WGZ68114.1]
GH18 (2): SSARUM2_000080 [WGZ67815.1]; SSARUM2_002749 [WGZ65757.1]
GH18+CBM12 (1): SSARUM2_001175 [WGZ68826.1]
GH18+CBM5 (1): SSARUM2_003570 [WGZ66522.1]
GH20 (2): SSARUM2_001184 [WGZ68835.1]; SSARUM2_000415 [WGZ68118.1]
GH23 (5): SSARUM2_000576 (SltY) [WGZ68270.1]; SSARUM2_002108 [WGZ69691.1]; SSARUM2_003738 (MltF) [WGZ70170.1]; SSARUM2_004176 [WGZ67088.1]; SSARUM2_004132 (MltC) [WGZ67049.1]
GH23+CBM50+CBM50 (1): SSARUM2_000776 (MltD) [WGZ68454.1]
GH24 (4): SSARUM2_000755 [WGZ68440.1]; SSARUM2_001111 [WGZ68770.1]; SSARUM2_002137 [WGZ69720.1]; SSARUM2_003018 [WGZ66016.1]
GH31 (1): SSARUM2_003689 [WGZ66635.1]
GH32 (2): SSARUM2_004167 [WGZ70188.1]; SSARUM2_002060 [WGZ69646.1]
GH39 (1): SSARUM2_001567 [WGZ69189.1]
GH63 (1): SSARUM2_001942 (YgjK) [WGZ69536.1]
GH73 (1): SSARUM2_002963 (FlgJ) [WGZ65963.1]
GH77 (1): SSARUM2_004552 (MalQ) [WGZ67444.1]
GH102 (1): SSARUM2_003892 (MltA) [WGZ66829.1]
GH103 (2): SSARUM2_003479 (MltB) [WGZ66443.1]; SSARUM2_002776 [WGZ70133.1]
GH186 (1): SSARUM2_001833 (MdoG) [WGZ69438.1]
GHnc (2): SSARUM2_003066 [WGZ66060.1]; SSARUM2_001874 (MltG) [WGZ69477.1]
GT1 (1): SSARUM2_000607 [WGZ70055.1]
GT2 (12): SSARUM2_004754 [WGZ67633.1]; SSARUM2_002893 [WGZ65894.1]; SSARUM2_002190 (ArnC) [WGZ69769.1]; SSARUM2_003482 (PgaC) [WGZ66446.1]; SSARUM2_000891 [WGZ68563.1]; SSARUM2_004746 [WGZ67625.1]; SSARUM2_002833 [WGZ65836.1]; SSARUM2_001834 (MdoH) [WGZ69439.1]; SSARUM2_002895 [WGZ65896.1]; SSARUM2_001576 [WGZ69198.1]; SSARUM2_000889 [WGZ68561.1]; SSARUM2_000091 (BcsA) [WGZ67826.1]
GT4 (7): SSARUM2_004750 [WGZ67629.1]; SSARUM2_001563 [WGZ69185.1]; SSARUM2_001560 [WGZ69182.1]; SSARUM2_002894 [WGZ65895.1]; SSARUM2_004751 [WGZ67630.1]; SSARUM2_001562 [WGZ69184.1]; SSARUM2_004744 [WGZ67623.1]
GT5 (1): SSARUM2_004568 (GlgA) [WGZ67459.1]
GT9 (6): SSARUM2_004743 (RfaC) [WGZ67622.1]; SSARUM2_004747 [WGZ67626.1]; SSARUM2_004742 (RfaF) [WGZ67621.1]; SSARUM2_004749 (RfaQ) [WGZ67628.1]; SSARUM2_004752 [WGZ67631.1]; SSARUM2_003181 [WGZ66167.1]
GT19 (1): SSARUM2_003857 (LpxB) [WGZ66795.1]
GT20 (1): SSARUM2_000472 (fragment) [WGZ68171.1]
GT26 (1): SSARUM2_000115 (RffM) [WGZ67849.1]
GT28 (1): SSARUM2_000659 (MurG) [WGZ68350.1]
GT30 (1): SSARUM2_004753 (WaaA) [WGZ67632.1]
GT35 (2): SSARUM2_004567 (GlgP) [WGZ67458.1]; SSARUM2_004553 (MalP) [WGZ67445.1]
GT44 (1): SSARUM2_002355 (fragment) [WGZ69924.1]
GT51 (4): SSARUM2_004076 (MrcB) [WGZ66995.1]; SSARUM2_004260 (MtgA) [WGZ67167.1]; SSARUM2_003877 (PbpC) [WGZ66814.1]; SSARUM2_004530 (MrcA) [WGZ67422.1]
GT56 (1): SSARUM2_000113 [WGZ67847.1]
GT73 (1): SSARUM2_003183 [WGZ66169.1]
GT83 (1): SSARUM2_002193 (ArnT) [WGZ69771.1]
GT84+GH189+GH94 (1): SSARUM2_003365 [WGZ66334.1]
GT99+GT2+GTnc (1): SSARUM2_001579 [WGZ69201.1]
GT119 (2): SSARUM2_001146 (MrdB) [WGZ68804.1]; SSARUM2_000658 (FtsW) [WGZ68349.1]
GT120 (1): SSARUM2_000114 (WzyE) [WGZ67848.1]
GT121 (3): SSARUM2_004745 [WGZ67624.1]; SSARUM2_003182 [WGZ66168.1]; SSARUM2_004323 [WGZ67229.1]
CE4+GH153 (1): SSARUM2_003483 (PgaB) [WGZ66447.1]
CE9 (1): SSARUM2_001178 (NagA) [WGZ68829.1]
CE11 (1): SSARUM2_000665 (LpxC) [WGZ68356.1]
AA10 (1): SSARUM2_003572 [WGZ66524.1]
AA10+CBM73 (1): SSARUM2_000986 (GbpA) [WGZ68654.1]
CBM5 (1): SSARUM2_003576 [WGZ66528.1]
CBM34+GH13 (1): SSARUM2_000914 (MalZ) [WGZ68586.1]
CBM48+GH13 (2): SSARUM2_004571 (GlgB) [WGZ67462.1]; SSARUM2_004570 (GlgX) [WGZ67461.1]
CBM50 (4): SSARUM2_002864 (LysM) [WGZ65867.1]; SSARUM2_000719 (NlpD) [WGZ68408.1]; SSARUM2_002795 (MepM) [WGZ65801.1]; SSARUM2_003964 (ActS) [WGZ66895.1]
CBM50+CBM50 (1): SSARUM2_000305 (AmiB) [WGZ68013.1]